Organism: Streptomyces griseofuscus. Proteins placed by automatic annotation (unreviewed entries).

Sub-pathway: FMN from riboflavin (ATP route)
Step 1 of 1: riboflavin kinase (EC 2.7.1.26); FAD synthase (EC 2.7.7.2). Genes: CQW44_27370 (A0A426S0H9)
  riboflavin + ATP = FMN + ADP + H(+) [RHEA:14357]
  FMN + ATP + H(+) = FAD + diphosphate [RHEA:17237]

Pathway: FMN biosynthesis (cofactor biosynthesis) in Streptomyces griseofuscus.
